KBase model GCF_000970285.1: Ubiquinone and other terpenoid-quinone biosynthesis
Organism: Methanosarcina horonobensis HB-1 = JCM 15518
11 reactions and 4 genes.
The model file names no subsystems; reactions are grouped by the subsystem or pathway that their identifiers have in BiGG, VMH, KEGG or MetaCyc, so a group may be only a fragment of its pathway.

reaction | equation | compartment | EC | gene rule | PMID
rxn00527_c0: L-Tyrosine:2-oxoglutarate aminotransferase | 2-Oxoglutarate + L-Tyrosine ⇌ L-Glutamate + p-hydroxyphenylpyruvate | cytosol | 2.6.1.1, 2.6.1.5, 2.6.1.57 | (MSHOH_RS15850 and hisC [MSHOH_RS21340] and MSHOH_RS06645 and MSHOH_RS17670) or (MSHOH_RS15850 and MSHOH_RS17670) or hisC [MSHOH_RS21340] | -
rxn03395_c0: S-adenosyl-L-methionine:3-(all-trans-octaprenyl)benzene-1,2-diol 2-O-methyltransferase | S-Adenosyl-L-methionine + 2-Octaprenyl-6-hydroxyphenol → S-Adenosyl-homocysteine + H+ + 2-Octaprenyl-6-methoxyphenol | cytosol | 2.1.1.222 | - | -
rxn03893_c0: all-trans-octaprenyl-diphosphate:4-hydroxybenzoate 3-octaprenyltransferase | 4-Hydroxybenzoate + Farnesylfarnesylgeraniol → PPi + H+ + 3-Octaprenyl-4-hydroxybenzoate | cytosol | 2.5.1.-, 2.5.1.39 | - | -
rxn03393_c0: 3-octaprenyl-4-hydroxybenzoate carboxy-lyase | H+ + 3-Octaprenyl-4-hydroxybenzoate → CO2 + 2-Octaprenylphenol | cytosol | 4.1.1.- | - | -
rxn03397_c0 | S-Adenosyl-L-methionine + 2-Octaprenyl-6-methoxy-1,4-benzoquinone → S-Adenosyl-homocysteine + H+ + 2-Octaprenyl-3-methyl-6-methoxy-1,4-benzoquinone | cytosol | 2.1.1.201 | - | -
rxn04139_c0: 2-Octaprenyl-3-methyl-6-methoxy-1,4-benzoquinone ,NADPH2:oxygen oxidoreductase | NADPH + O2 + H+ + 2-Octaprenyl-3-methyl-6-methoxy-1,4-benzoquinone → H2O + NADP + 2-Octaprenyl-3-methyl-5-hydroxy-6-methoxy-1,4-benzoquinone | cytosol | 1.14.13.- | - | -
rxn11946_c0: 3-demethylubiquinone-9 3-o-methyltransferase | S-Adenosyl-L-methionine + 2-Octaprenyl-3-methyl-5-hydroxy-6-methoxy-1,4-benzoquinone → S-Adenosyl-homocysteine + H+ + Ubiquinone-8 | cytosol | 2.1.1.64 | - | -
rxn01258_c0: Chorismate hydroxymutase | Chorismate → Isochorismate | cytosol | 5.4.4.2, 5.4.99.6 | - | -
rxn02832_c0: (1R,6R)-6-hydroxy-2-succinylcyclohexa-2,4-diene-1-carboxylate hydrolyase (2-succinylbenzoate-forming) | SHCHC → H2O + Succinylbenzoate | cytosol | 4.2.1.113 | - | -
rxn02831_c0: O-Succinylbenzoate:CoA ligase (AMP-forming) | ATP + CoA + Succinylbenzoate → PPi + AMP + H+ + Succinylbenzoyl-CoA | cytosol | 6.2.1.26 | - | -
rxn02898_c0: O-Succinylbenzoyl-CoA 1,4-dihydroxy-2-naphthoate-lyase | Succinylbenzoyl-CoA → CoA + 1-4-Dihydroxy-2-naphthoate | cytosol | 4.1.3.36 | - | -

Genes: MSHOH_RS15850, hisC, MSHOH_RS06645, MSHOH_RS17670